Vitamin B6 metabolism in Eremothecium sinecaudum
Subsystem of ecModel_batch_improved (Yeast-Species-GEMs, ec_Eremothecium_sinecaudum_GEM), a genome-scale metabolic model of Eremothecium sinecaudum. It holds 9 reactions and 4 genes.

- 4-(phosphonooxy)-L-threonine + H2O → 4-hydroxy-L-threonine + phosphate in the cytoplasm. 4-hydroxy-L-threonine synthase (EC 4.2.3.1), encoded by A0A109V078_9SACH.
- H2O + oxygen + pyridoxamine 5'-phosphate → ammonium + hydrogen peroxide + pyridoxal 5'-phosphate in the cytoplasm. pyridoxamine 5'-phosphate oxidase (EC 1.4.3.5), encoded by A0A109UZV6_9SACH.
- hydrogen peroxide + pyridoxal 5'-phosphate → oxygen + pyridoxine 5'-phosphate in the cytoplasm. pyridoxine 5'-phosphate oxidase (reversible) (EC 1.4.3.5), encoded by A0A109UZV6_9SACH.
- oxygen + pyridoxine 5'-phosphate → hydrogen peroxide + pyridoxal 5'-phosphate in the cytoplasm. pyridoxine 5'-phosphate oxidase (EC 1.4.3.5), encoded by A0A109UZV6_9SACH.
- oxygen + pyridoxine → hydrogen peroxide + pyridoxal in the cytoplasm. pyridoxine oxidase (EC 1.4.3.5), encoded by A0A109UZV6_9SACH.
- ammonium + 2 H2O + 0.5 oxygen + pyridoxal → 2 hydrogen peroxide + pyridoxamine in the cytoplasm. pyridoxal oxidase (EC 1.4.3.5), encoded by A0A109UZV6_9SACH.
- H2O + O-phospho-L-homoserine → L-threonine + phosphate in the cytoplasm. threonine synthase (EC 4.2.3.1), encoded by A0A109V078_9SACH.
- ATP + pyridoxine → ADP + H+ + pyridoxine 5'-phosphate in the cytoplasm. pyridoxine kinase (EC 2.7.1.35), encoded by A0A120K269_9SACH.
- 3-phospho-hydroxypyruvate + L-glutamate + 1.225e-05 prot_A0A0X8HWS0 → 2-oxoglutarate + 3-phospho-serine in the cytoplasm. phosphoserine transaminase (No1), encoded by A0A0X8HWS0_9SACH.